MapMan bin: Phytohormone action > salicylic acid
Species: Physcomitrium patens
Database: MapMan bin assignment (PLAZA 5.0)
Identifier: 11.8
Parent bin: Phytohormone action
Child terms with annotated genes: Phytohormone action > salicylic acid > biosynthesis (1); Phytohormone action > salicylic acid > transport (5)

Phytohormone action > salicylic acid > biosynthesis (1):
LOC112287061

Phytohormone action > salicylic acid > transport (5):
LOC112280387, LOC112272733, LOC112281430, LOC112287775, LOC112290761
